MapMan bin: Protein translocation > mitochondrion > inner mitochondrion membrane TIM translocation system > phosphatase component Tim50
Species: Aquilegia oxysepala
Database: MapMan bin assignment (PLAZA 5.0)
Identifier: 23.2.3.7
Parent bin: Protein translocation > mitochondrion > inner mitochondrion membrane TIM translocation system

Genes assigned to this bin (1):
- Aqoxy4G02253
